MapMan bin: Phytohormone action > gibberellin > biosynthesis > gibberellin 3-oxidase
Species: Oryza alta
Database: MapMan bin assignment (PLAZA 5.0)
Identifier: 11.6.1.6
Parent bin: Phytohormone action > gibberellin > biosynthesis

Genes assigned to this bin (2):
- GWHGAZTO033014
- GWHGAZTO053500
